Phospholipid metabolism in Syrrhaptes paradoxus

Class: Lipid metabolism. Proteins placed by automatic annotation (unreviewed entries).

Member: phosphatidate phosphatase (EC 3.1.3.4); diacylglycerol diphosphate phosphatase (EC 3.6.1.75); 2-lysophosphatidate phosphatase (EC 3.1.3.106). Genes: Plpp1 (SYRPAR_R03547, A0A7L3AKB5)
  a 1,2-diacyl-sn-glycero-3-phosphate + H2O = a 1,2-diacyl-sn-glycerol + phosphate [RHEA:27429]
  sphing-4-enine 1-phosphate + H2O = sphing-4-enine + phosphate [RHEA:27518]
  N-(octanoyl)-sphing-4-enine-1-phosphate + H2O = N-octanoylsphing-4-enine + phosphate [RHEA:62040]
  1,2-di-(9Z-octadecenoyl)-sn-glycero-3-phosphate + H2O = 1,2-di-(9Z-octadecenoyl)-sn-glycerol + phosphate [RHEA:43244]
  (9Z)-octadecenoyl-sn-glycero-3-phosphate + H2O = (9Z-octadecenoyl)-glycerol + phosphate [RHEA:50884]
  1,2-dihexadecanoyl-sn-glycero-3-phosphate + H2O = 1,2-dihexadecanoyl-sn-glycerol + phosphate [RHEA:43236]
  N-(9Z-octadecenoyl)-ethanolamine phosphate + H2O = N-(9Z-octadecenoyl) ethanolamine + phosphate [RHEA:62160]
  a monoacyl-sn-glycero-3-phosphate + H2O = a monoacylglycerol + phosphate [RHEA:46736]
  an N-acylsphing-4-enine 1-phosphate + H2O = an N-acylsphing-4-enine + phosphate [RHEA:33743]
  a 1,2-diacyl-sn-glycerol 3-diphosphate + H2O = a 1,2-diacyl-sn-glycero-3-phosphate + phosphate + H(+) [RHEA:27449]
  1-(9Z-octadecenoyl)-sn-glycero-3-phosphate + H2O = 1-(9Z-octadecenoyl)-sn-glycerol + phosphate [RHEA:39835]
  a 1-acyl-sn-glycero-3-phosphate + H2O = a 1-acyl-sn-glycerol + phosphate [RHEA:33155]
  1-hexadecanoyl-2-(9Z-octadecenoyl)-sn-glycero-3-phosphate + H2O = 1-hexadecanoyl-2-(9Z-octadecenoyl)-sn-glycerol + phosphate [RHEA:41255]
Other members. Genes: Plpp4_0 (SYRPAR_R10351, A0A7L3AAY0), Plpp4_1 (SYRPAR_R10352, A0A7L3ABT0), Plpp5 (SYRPAR_R03109, A0A7L3B7J7)
